AGORA2 Methanobrevibacter ruminantium M1: Phenylalanine metabolism
Organism: Methanobrevibacter ruminantium M1
8 reactions and 8 genes.
Reactions are grouped by the subsystem they have in other AGORA2 strains.

1. 3-dehydroquinate synthase (DHQS), EC 4.2.3.4
   2-Dehydro-3-deoxy-D-arabino-heptonate 7-phosphate → 3-Dehydroquinate + phosphate  (cytoplasm)
   Genes: g.224117.CDS.854

2. 3-dehydroquinate dehydratase, irreversible (DHQTi), EC 4.2.1.10
   3-Dehydroquinate → 3-Dehydroshikimate + H2O  (cytoplasm)
   Genes: g.224117.CDS.1477

3. shikimate dehydrogenase (SHK3Dr), EC 1.1.1.25
   3-Dehydroshikimate + H+ + NADPH ⇌ NADP+ + Shikimate  (cytoplasm)
   Genes: g.224117.CDS.1616

4. shikimate kinase (SHKK), EC 2.7.1.71
   ATP + Shikimate → ADP + H+ + Shikimate 5-phosphate  (cytoplasm)
   Genes: g.224117.CDS.1212

5. 3-phosphoshikimate 1-carboxyvinyltransferase (PSCVT), EC 2.5.1.19
   Phosphoenolpyruvate + Shikimate 5-phosphate ⇌ 5-O-(1-Carboxyvinyl)-3-phosphoshikimate + phosphate  (cytoplasm)
   Genes: g.224117.CDS.1398

6. chorismate synthase (CHORS), EC 4.2.3.5
   5-O-(1-Carboxyvinyl)-3-phosphoshikimate → chorismate + phosphate  (cytoplasm)
   Genes: g.224117.CDS.1039

7. Phenylalanine Transaminase (PHETA1), EC 2.6.1.1, 2.6.1.42, 2.6.1.5, 2.6.1.57, 2.6.1.58, 2.6.1.9
   2-Oxoglutarate + L-phenylalanine ⇌ L-glutamate + keto-phenylpyruvate  (cytoplasm)
   Genes: g.224117.CDS.101 and unknown gene

8. prephenate dehydratase (PPNDH), EC 4.2.1.51
   H+ + Prephenate → CO2 + H2O + keto-phenylpyruvate  (cytoplasm)
   Genes: g.224117.CDS.1860

Genes: g.224117.CDS.1039, g.224117.CDS.854, g.224117.CDS.1477, g.224117.CDS.101, g.224117.CDS.1860, g.224117.CDS.1398, g.224117.CDS.1616, g.224117.CDS.1212